Pathway: Starch and sucrose metabolism - Erythranthe guttata (spotted monkey flower)
KEGG pathway egt00500
Organism: Erythranthe guttata (spotted monkey flower) (Eukaryotes > Plants > Eudicots > Lopseed family)
Derived from the reference map by orthology, which does not show that the pathway is active here.
Class: Metabolism > Carbohydrate metabolism

## Glycogen biosynthesis, glucose-1P => glycogen/starch (module M00854, complete in this genome)
Step 1: D-Glucose 1-phosphate => UDP-glucose. UTP + D-Glucose 1-phosphate <=> Diphosphate + UDP-glucose (R00289, EC 2.7.7.9). Catalysed by UTP--glucose-1-phosphate uridylyltransferase: 105956276, 105969474.
Step 2: UDP-glucose => Amylose. UDP-glucose + Amylose <=> UDP + Amylose (R00292, EC 2.4.1.242). Catalysed by granule-bound starch synthase: GBSS1 (105965111).
Step 3: From the substrate of step 1: D-Glucose 1-phosphate => ADP-glucose. ATP + D-Glucose 1-phosphate <=> Diphosphate + ADP-glucose (R00948, EC 2.7.7.27). Catalysed by glucose-1-phosphate adenylyltransferase: APL1 (105953350), 105966121, 105968428, 105957656, APS2 (105959465), ADG1 (105961322).
Step 4: ADP-glucose => Amylose. ADP-glucose + Amylose <=> ADP + Amylose (R02421, EC 2.4.1.21, 2.4.1.242). Catalysed by starch synthase: SS3 (105968334), SS4 (105968416), 105970801, SS1 (105971640), 105973800, SS2 (105961656); granule-bound starch synthase: GBSS1.
Step 5: Amylose <=> Starch (R02110, EC 2.4.1.18). Catalysed by 1,4-alpha-glucan branching enzyme: 105965916, SBE2.2 (105960482), EMB2729 (105962042).

## Glycogen degradation, glycogen => glucose-6P (module M00855, partly present)
Step 1: Starch => D-Glucose 1-phosphate. Starch + Orthophosphate <=> Amylose + D-Glucose 1-phosphate (R02111, EC 2.4.1.1). Catalysed by glycogen phosphorylase: 105967434, 105968792, 105971049, PHS2 (105959920); 4-alpha-glucanotransferase: DPE1 (105973041), DPE2 (105976674).
Step 2: D-Glucose 1-phosphate <=> D-Glucose 6-phosphate (R08639, EC 5.4.2.2). Catalysed by phosphoglucomutase: 105966110, PGM (105977631).

## Further reactions
* Starch => Maltodextrin. Starch + n H2O <=> (n+1) Maltodextrin (R11261, EC 3.2.1.68). Catalysed by isoamylase: ISA3 (105966868), ISA1 (105970931), DBE1 (105962558).
* D-Glucose => D-Glucose 6-phosphate. ATP + D-Glucose <=> ADP + D-Glucose 6-phosphate (R00299, EC 2.7.1.1). Catalysed by hexokinase: 105969292, HKL3 (105973780), 105975869, 105948587, HKL1 (105977227).
* alpha,alpha-Trehalose => D-Glucose. alpha,alpha-Trehalose + H2O <=> 2 D-Glucose (R00010, EC 3.2.1.28). Catalysed by alpha,alpha-trehalase: TRE1 (105975728).
* D-Glucose 6-phosphate <=> D-Fructose 6-phosphate (R00771, EC 5.3.1.9). Catalysed by glucose-6-phosphate isomerase: 105965910, PGI1 (105959334).
* UDP-glucose + D-Glucose 6-phosphate => alpha,alpha'-Trehalose 6-phosphate. UDP-glucose + alpha-D-Glucose 6-phosphate <=> UDP + alpha,alpha'-Trehalose 6-phosphate (R02737, EC 2.4.1.15). Catalysed by trehalose 6-phosphate synthase/phosphatase: ATTPS6 (105966122), 105966555, 105968856, 105957133, TPS1 (105970287), 105958089, TPS5 (105962423), TPS11 (105952328), 105965070.
* alpha,alpha'-Trehalose 6-phosphate => alpha,alpha-Trehalose. alpha,alpha'-Trehalose 6-phosphate + H2O <=> alpha,alpha-Trehalose + Orthophosphate (R02778, EC 3.1.3.12). Catalysed by trehalose 6-phosphate phosphatase: TPPG (105965892), 105958920, 105971635, 105971891, 105972169, 105973116, 105973922, 105965246; trehalose 6-phosphate synthase/phosphatase: ATTPS6, 105966555, 105968856, 105957133, TPS1, 105958089, TPS5, TPS11, 105965070.
* Cellobiose => D-Glucose. Cellobiose + H2O <=> 2 D-Glucose (R00306, EC 3.2.1.21). Catalysed by beta-glucosidase: 105955151, 105967435, 105967638, 105969675, 105970933, 105948758, BGLU41 (105948873), 105951189, 105951330, BGLU42 (105951508), 105977275, 105952333, 105964723, 105964726, 105964727; beta-glucosidase: 105955906, 105956838, 105969744, 105958113, 105971158, 105960041, 105949914, 105949915; beta-glucosidase: 105954907, 105970332.
* Cellulose => Cellodextrin. Cellulose + H2O <=> Cellulose + Cellodextrin (R11307, EC 3.2.1.4). Catalysed by endoglucanase: 105966269, GH9C1 (105966778), KOR2 (105955476), 105957698, 105969848, 105969864, 105960223, 105973641, 105973642, 105973643, GH9C2 (105973705), 105973827, 105974241, 105950817, 105962595, 105962597, 105962761, 105951084, GH9A4 (105977054), GH9B13 (105952526), 105977795.
* Cellodextrin => Cellobiose + D-Glucose. Cellodextrin + (n-2) H2O <=> (n-2) D-Glucose + Cellobiose (R02887, EC 3.2.1.21). Catalysed by beta-glucosidase: 105955151, 105967435, 105967638, 105969675, 105970933, 105948758, BGLU41, 105951189, 105951330, BGLU42, 105977275, 105952333, 105964723, 105964726, 105964727; beta-glucosidase: 105955906, 105956838, 105969744, 105958113, 105971158, 105960041, 105949914, 105949915; beta-glucosidase: 105954907, 105970332.
* Cellodextrin <=> Cellobiose (R11308, EC 3.2.1.4). Catalysed by endoglucanase: 105966269, GH9C1, KOR2, 105957698, 105969848, 105969864, 105960223, 105973641, 105973642, 105973643, GH9C2, 105973827, 105974241, 105950817, 105962595, 105962597, 105962761, 105951084, GH9A4, GH9B13, 105977795.
* ADP-glucose => D-Glucose 1-phosphate. ADP-glucose + H2O <=> AMP + D-Glucose 1-phosphate (R00951, EC 3.6.1.21). Catalysed by ADP-sugar diphosphatase: NUDX14 (105956224).
* Starch <=> Dextrin + Maltose (R02112, EC 3.2.1.1, 3.2.1.2). Catalysed by alpha-amylase: 105971275, AMY1 (105971406), AMY2 (105949389), AMY3 (105974691); beta-amylase: 105969372, BMY2 (105957907), 105971952, 105972052, BAM5 (105972053), 105960554, BAM1 (105950285), CT-BMY (105950308), 105962359, 105963806.
* Maltose => D-Glucose. Maltose + H2O <=> 2 D-Glucose (R00028, EC 3.2.1.20). Catalysed by alpha-glucosidase: 105948840.
* Maltose => D-Glucose + Amylose. Amylose + n D-Glucose <=> n Maltose (R05196, EC 2.4.1.25). Catalysed by 4-alpha-glucanotransferase: DPE1, DPE2.
* Maltodextrin => Maltose. Maltodextrin + H2O <=> Maltose (R11262, EC 3.2.1.1, 3.2.1.2). Catalysed by alpha-amylase: 105971275, AMY1, AMY2, AMY3; beta-amylase: 105969372, BMY2, 105971952, 105972052, BAM5, 105960554, BAM1, CT-BMY, 105962359, 105963806.
* UDP-glucose => D-Glucose 1-phosphate. UDP-glucose + H2O <=> UMP + D-Glucose 1-phosphate (R00287, EC 3.6.1.9). Catalysed by ectonucleotide pyrophosphatase/phosphodiesterase family member 1/3: 105966404, 105968559, 105968831.
* UDP-glucose => Sucrose 6'-phosphate. UDP-glucose + D-Fructose 6-phosphate <=> UDP + Sucrose 6'-phosphate (R00766, EC 2.4.1.14). Catalysed by sucrose-phosphate synthase: ATSPS4F (105974295), SPS1F (105949818), 105963576, SPS3F (105964664).
* Sucrose 6'-phosphate => Sucrose. Sucrose 6'-phosphate + H2O <=> Sucrose + Orthophosphate (R00805, EC 3.1.3.24). Catalysed by sucrose-6-phosphatase: 105950000.
* Sucrose => D-Glucose + D-Fructose. Sucrose + H2O <=> D-Fructose + D-Glucose (R00801, EC 3.2.1.20, 3.2.1.26). Catalysed by alpha-glucosidase: 105948840; beta-fructofuranosidase: ATBETAFRUCT4 (105965641), 105956783, 105971801, 105972174, 105960107, 105960108, 105960109.
* D-Fructose => D-Fructose 6-phosphate. ATP + D-Fructose <=> ADP + D-Fructose 6-phosphate (R00760, EC 2.7.1.1, 2.7.1.4). Catalysed by hexokinase: 105969292, HKL3, 105975869, 105948587, HKL1; fructokinase: 105956390, 105958039, 105959525, 105973924, 105977964.
* D-Fructose + UDP-glucose => Sucrose. UDP-glucose + D-Fructose <=> UDP + Sucrose (R00806, EC 2.4.1.13). Catalysed by sucrose synthase: SUS3 (105954637), 105956283, SUS4 (105970946), 105950420.
* Sucrose 6-phosphate => D-Fructose + D-Glucose 6-phosphate. Sucrose 6-phosphate + H2O <=> D-Fructose + D-Glucose 6-phosphate (R03921, EC 3.2.1.26). Catalysed by beta-fructofuranosidase: ATBETAFRUCT4, 105956783, 105971801, 105972174, 105960107, 105960108, 105960109.
* 1,3-beta-D-Glucan => D-Glucose. 1,3-beta-D-Glucan + H2O <=> D-Glucose + 1,3-beta-D-Glucan (R00308, EC 3.2.1.39). Catalysed by glucan endo-1,3-beta-glucosidase 1/2/3: 105953815, 105968637, 105958927; glucan endo-1,3-beta-glucosidase 4: 105969533; glucan endo-1,3-beta-glucosidase 5/6: 105957887, 105973057.
* beta-D-Glucoside => D-Glucose. beta-D-Glucoside + H2O <=> D-Glucose + ROH (R03527, EC 3.2.1.21). Catalysed by beta-glucosidase: 105955151, 105967435, 105967638, 105969675, 105970933, 105948758, BGLU41, 105951189, 105951330, BGLU42, 105977275, 105952333, 105964723, 105964726, 105964727; beta-glucosidase: 105955906, 105956838, 105969744, 105958113, 105971158, 105960041, 105949914, 105949915; beta-glucosidase: 105954907, 105970332.

## Modules complete in this genome
* Glycogen biosynthesis, glucose-1P => glycogen/starch (M00854)
